RNA processing > ribonuclease activities > RNA-dependent RNase P complex > component RPP29/POP4
Citrus clementina, MapMan bin assignment (PLAZA 5.0)

Identifier: 16.6.3.4
Parent bin: RNA processing > ribonuclease activities > RNA-dependent RNase P complex

Genes assigned to this bin (1):
- LOC18037911 (ribonuclease P protein subunit p29)
